Organism: Calidifontibacillus erzurumensis. Proteins placed by automatic annotation (unreviewed entries).

Sub-pathway: L-histidine from 5-phospho-alpha-D-ribose 1-diphosphate
Step 1 of 9: ATP phosphoribosyltransferase (EC 2.4.2.17). Genes: hisG (HR057_16290, A0A8J8K9K7)
  1-(5-phospho-beta-D-ribosyl)-ATP + diphosphate = 5-phospho-alpha-D-ribose 1-diphosphate + ATP [RHEA:18473]
Step 3 of 9: phosphoribosyl-AMP cyclohydrolase (EC 3.5.4.19); phosphoribosyl-ATP diphosphatase (EC 3.6.1.31). Genes: hisI (HR057_16320, A0A8J8GH71)
  1-(5-phospho-beta-D-ribosyl)-5'-AMP + H2O = 1-(5-phospho-beta-D-ribosyl)-5-[(5-phospho-beta-D-ribosylamino)methylideneamino]imidazole-4-carboxamide [RHEA:20049]
  1-(5-phospho-beta-D-ribosyl)-ATP + H2O = 1-(5-phospho-beta-D-ribosyl)-5'-AMP + diphosphate + H(+) [RHEA:22828]
Step 4 of 9: 1-(5-phosphoribosyl)-5-[(5-phosphoribosylamino)methylideneamino]imidazole-4-carboxamide isomerase (EC 5.3.1.16). Genes: hisA (HR057_16310, A0A8J8KFU7)
  1-(5-phospho-beta-D-ribosyl)-5-[(5-phospho-beta-D-ribosylamino)methylideneamino]imidazole-4-carboxamide = 5-[(5-phospho-1-deoxy-D-ribulos-1-ylimino)methylamino]-1-(5-phospho-beta-D-ribosyl)imidazole-4-carboxamide [RHEA:15469]
Step 5 of 9: imidazole glycerol-phosphate synthase (EC 4.3.2.10). Genes: hisF (HR057_16315, A0A8J8GHK0)
  5-[(5-phospho-1-deoxy-D-ribulos-1-ylimino)methylamino]-1-(5-phospho-beta-D-ribosyl)imidazole-4-carboxamide + L-glutamine = D-erythro-1-(imidazol-4-yl)glycerol 3-phosphate + 5-amino-1-(5-phospho-beta-D-ribosyl)imidazole-4-carboxamide + L-glutamate + H(+) [RHEA:24793]
Step 5 of 9: imidazole glycerol-phosphate synthase (EC 4.3.2.10); glutaminase (EC 3.5.1.2). Genes: hisH (HR057_16305, A0A8J8KCP6)
  5-[(5-phospho-1-deoxy-D-ribulos-1-ylimino)methylamino]-1-(5-phospho-beta-D-ribosyl)imidazole-4-carboxamide + L-glutamine = D-erythro-1-(imidazol-4-yl)glycerol 3-phosphate + 5-amino-1-(5-phospho-beta-D-ribosyl)imidazole-4-carboxamide + L-glutamate + H(+) [RHEA:24793]
  L-glutamine + H2O = L-glutamate + NH4(+) [RHEA:15889]
Step 6 of 9: imidazoleglycerol-phosphate dehydratase (EC 4.2.1.19). Genes: hisB (HR057_16300, A0A8J8KDS3)
  D-erythro-1-(imidazol-4-yl)glycerol 3-phosphate = 3-(imidazol-4-yl)-2-oxopropyl phosphate + H2O [RHEA:11040]
Step 7 of 9: histidinol-phosphate transaminase (EC 2.6.1.9). Genes: hisC (HR057_11030, A0A8J8GFC2)
  L-histidinol phosphate + 2-oxoglutarate = 3-(imidazol-4-yl)-2-oxopropyl phosphate + L-glutamate [RHEA:23744]
Step 8 of 9: histidinol-phosphatase (EC 3.1.3.15). Genes: hisJ (HR057_05935, A0A8J8KE15)
  L-histidinol phosphate + H2O = L-histidinol + phosphate [RHEA:14465]
Step 9 of 9: histidinol dehydrogenase (EC 1.1.1.23). Genes: hisD (HR057_16295, A0A8J8KD63)
  L-histidinol + 2 NAD(+) + H2O = L-histidine + 2 NADH + 3 H(+) [RHEA:20641]

Not placed at a step:
Other members. Genes: hisZ (HR057_16285, A0A8J8GJ71)

Pathway: L-histidine biosynthesis (amino-acid biosynthesis) in Calidifontibacillus erzurumensis.
